# Protein homeostasis > proteolysis > serine-type peptidase activities > S8-class protease (subtilisin) families

Organism: Aegilops tauschii
Source: MapMan bin assignment (PLAZA 5.0)

Protein homeostasis > proteolysis > serine-type peptidase activities > S8-class protease (subtilisin) families > protease (SBT1) (12):
- AET1Gv20655900
- AET2Gv20888000
- AET3Gv20848100
- AET3Gv20936400
- AET4Gv20161400
- AET4Gv20575200
- AET4Gv20737200
- AET5Gv20516200
- AET5Gv20923900
- AET6Gv20835700
- AET7Gv20529600
- AET7Gv21189900

Protein homeostasis > proteolysis > serine-type peptidase activities > S8-class protease (subtilisin) families > protease (SBT2) (4):
- AET2Gv20872800
- AET7Gv21019400
- AET2Gv20049500
- AET3Gv20715400

Protein homeostasis > proteolysis > serine-type peptidase activities > S8-class protease (subtilisin) families > protease (SBT3) (1):
AET4Gv20670900

Protein homeostasis > proteolysis > serine-type peptidase activities > S8-class protease (subtilisin) families > protease (SBT4) (1):
AET7Gv20361700

Protein homeostasis > proteolysis > serine-type peptidase activities > S8-class protease (subtilisin) families > protease (SBT5) (5):
- AET3Gv20674400
- AET5Gv20087800
- AET6Gv20410800
- AET7Gv20081900
- AET7Gv20934100

Protein homeostasis > proteolysis > serine-type peptidase activities > S8-class protease (subtilisin) families > protease (SBT6.1) (1):
AET7Gv20316900

Protein homeostasis > proteolysis > serine-type peptidase activities > S8-class protease (subtilisin) families > protease (SBT6.2) (1):
AET6Gv20640900

Identifier: 19.4.2.1
Parent bin: Protein homeostasis > proteolysis > serine-type peptidase activities
Child terms with annotated genes: Protein homeostasis > proteolysis > serine-type peptidase activities > S8-class protease (subtilisin) families > protease (SBT1) (12); Protein homeostasis > proteolysis > serine-type peptidase activities > S8-class protease (subtilisin) families > protease (SBT2) (4); Protein homeostasis > proteolysis > serine-type peptidase activities > S8-class protease (subtilisin) families > protease (SBT3) (1); Protein homeostasis > proteolysis > serine-type peptidase activities > S8-class protease (subtilisin) families > protease (SBT4) (1); Protein homeostasis > proteolysis > serine-type peptidase activities > S8-class protease (subtilisin) families > protease (SBT5) (5); Protein homeostasis > proteolysis > serine-type peptidase activities > S8-class protease (subtilisin) families > protease (SBT6.1) (1); Protein homeostasis > proteolysis > serine-type peptidase activities > S8-class protease (subtilisin) families > protease (SBT6.2) (1)
